# KEGG_GLYCEROL-3-PHOSPHATE_DEHYDROGENASE_(NAD+)

Organism: Populus trichocarpa
Source: PlantGSEA

glycerol-3-phosphate dehydrogenase (NAD+)

Genes (1):
- Potri.017G070900
